Organism: Daucus carota
Source: MapMan bin assignment (PLAZA 5.0)

Component (1):
DCAR_018770

Component (1):
DCAR_007976

MapMan bin: DNA damage response > homologous recombination repair (HR) > Smc5-Smc6 complex > NSE5-NSE6 subcomplex
Identifier: 14.3.6.3
Parent bin: DNA damage response > homologous recombination repair (HR) > Smc5-Smc6 complex
Child terms with annotated genes: DNA damage response > homologous recombination repair (HR) > Smc5-Smc6 complex > NSE5-NSE6 subcomplex > component NSE5 (1); DNA damage response > homologous recombination repair (HR) > Smc5-Smc6 complex > NSE5-NSE6 subcomplex > component NSE6/SNI1 (1)
